A KEGG organism pathway
Organism: Chimaeribacter arupi (Prokaryotes > Bacteria > Enterobacteria > Chimaeribacter)
Derived from the reference map by orthology, which does not show that the pathway is active here.

Reaction sequence 1:
(1) Phosphoenolpyruvate + CO2 => Oxaloacetate. Orthophosphate + Oxaloacetate <=> H2O + Phosphoenolpyruvate + CO2 (R00345, EC 4.1.1.31). Catalysed by phosphoenolpyruvate carboxylase: ppc (P0E69_19290).
(2) Oxaloacetate => (S)-Malate. (S)-Malate + NAD+ <=> Oxaloacetate + NADH + H+ (R00342, EC 1.1.1.37). Catalysed by malate dehydrogenase: mdh (P0E69_02555).

Reaction sequence 2 (genes listed for only part of it):
(1) CO2 + D-Ribulose 1,5-bisphosphate => 3-Phospho-D-glycerate. Reaction R00024. No gene is listed for this step.
(2) 3-Phospho-D-glycerate => 3-Phospho-D-glyceroyl phosphate. ATP + 3-Phospho-D-glycerate <=> ADP + 3-Phospho-D-glyceroyl phosphate (R01512, EC 2.7.2.3). Catalysed by phosphoglycerate kinase: pgk (P0E69_03715).
(3) 3-Phospho-D-glyceroyl phosphate => D-Glyceraldehyde 3-phosphate. D-Glyceraldehyde 3-phosphate + Orthophosphate + NAD+ <=> 3-Phospho-D-glyceroyl phosphate + NADH + H+ (R01061, EC 1.2.1.12). Catalysed by glyceraldehyde 3-phosphate dehydrogenase (phosphorylating): gapA (P0E69_09910).
(4) D-Glyceraldehyde 3-phosphate <=> Glycerone phosphate (R01015, EC 5.3.1.1). Catalysed by triosephosphate isomerase (TIM): tpiA (P0E69_19395).
(5) D-Glyceraldehyde 3-phosphate + Glycerone phosphate => D-Fructose 1,6-bisphosphate. D-Fructose 1,6-bisphosphate <=> Glycerone phosphate + D-Glyceraldehyde 3-phosphate (R01068, EC 4.1.2.13). Catalysed by fructose-bisphosphate aldolase, class II: fbaA (P0E69_03720).
(6) D-Fructose 1,6-bisphosphate => D-Fructose 6-phosphate. D-Fructose 1,6-bisphosphate + H2O <=> D-Fructose 6-phosphate + Orthophosphate (R00762, EC 3.1.3.11). Catalysed by fructose-1,6-bisphosphatase II: glpX (P0E69_19370); fructose-1,6-bisphosphatase I: fbp (P0E69_02525).
(7) D-Fructose 6-phosphate + D-Glyceraldehyde 3-phosphate <=> D-Erythrose 4-phosphate + D-Xylulose 5-phosphate (R01067, EC 2.2.1.1). Catalysed by transketolase: tkt (P0E69_03705), tkt (P0E69_05385), P0E69_22465, P0E69_22470.
(8) D-Erythrose 4-phosphate + Glycerone phosphate => Sedoheptulose 1,7-bisphosphate. Sedoheptulose 1,7-bisphosphate <=> Glycerone phosphate + D-Erythrose 4-phosphate (R01829, EC 4.1.2.13). Catalysed by fructose-bisphosphate aldolase, class II: fbaA.
(9) From the product of step 7: D-Erythrose 4-phosphate + D-Fructose 6-phosphate => Sedoheptulose 7-phosphate + D-Glyceraldehyde 3-phosphate. Sedoheptulose 7-phosphate + D-Glyceraldehyde 3-phosphate <=> D-Erythrose 4-phosphate + D-Fructose 6-phosphate (R08575, EC 2.2.1.2). Catalysed by transaldolase: tal (P0E69_05390), tal (P0E69_17050).
(10) From the product of step 8: Sedoheptulose 1,7-bisphosphate => Sedoheptulose 7-phosphate. Reaction R01845. No gene is listed for this step.
(11) Sedoheptulose 7-phosphate + D-Glyceraldehyde 3-phosphate <=> D-Ribose 5-phosphate + D-Xylulose 5-phosphate (R01641, EC 2.2.1.1). Catalysed by transketolase: tkt, P0E69_22465, P0E69_22470.
(12) D-Ribose 5-phosphate <=> D-Ribulose 5-phosphate (R01056, EC 5.3.1.6). Catalysed by ribose 5-phosphate isomerase A: rpiA (P0E69_03745).
(13) From the product of step 11: D-Xylulose 5-phosphate => D-Ribulose 5-phosphate. D-Ribulose 5-phosphate <=> D-Xylulose 5-phosphate (R01529, EC 5.1.3.1). Catalysed by ribulose-phosphate 3-epimerase: rpe (P0E69_01180).
(14) D-Ribulose 5-phosphate => D-Ribulose 1,5-bisphosphate. ATP + D-Ribulose 5-phosphate <=> ADP + D-Ribulose 1,5-bisphosphate (R01523, EC 2.7.1.19). Catalysed by phosphoribulokinase: P0E69_01240.

Further reactions:
  Oxaloacetate => Phosphoenolpyruvate. ATP + Oxaloacetate <=> ADP + Phosphoenolpyruvate + CO2 (R00341, EC 4.1.1.49). Catalysed by phosphoenolpyruvate carboxykinase (ATP): pckA (P0E69_01100).
  (S)-Malate <=> Pyruvate + CO2. (S)-Malate + NADP+ <=> Pyruvate + CO2 + NADPH + H+ (R00216, EC 1.1.1.40). Catalysed by malate dehydrogenase (oxaloacetate-decarboxylating)(NADP+): maeB (P0E69_05395).

The pathway described above: Carbon fixation in photosynthetic organisms - Chimaeribacter arupi
KEGG pathway caru00710
Class: Metabolism > Energy metabolism

Modules complete in this genome:
  CAM (Crassulacean acid metabolism), dark (M00168)
